Protein biosynthesis > translation initiation > Pre-Initiation Complex (PIC) module > eIF3 mRNA-to-PIC binding complex > component eIF3c
Lotus japonicus, MapMan bin assignment (PLAZA 5.0)

Identifier: 17.4.1.3.3
Parent bin: Protein biosynthesis > translation initiation > Pre-Initiation Complex (PIC) module > eIF3 mRNA-to-PIC binding complex

Genes assigned to this bin (2):
- Lj1g0019307
- Lj5g0007003
